EMBL GEMs Aliiglaciecola lipolytica E3: Lipids
Organism: Aliiglaciecola lipolytica E3
4 reactions and 1 gene.
The model file names no subsystems; reactions are grouped by the subsystem or pathway that their identifiers have in BiGG, VMH, KEGG or MetaCyc, so a group may be only a fragment of its pathway.

- Acetyl-CoA + Decanoyl CoA <-> 3-Oxododecanoyl-CoA + CoA in the cytosol. Acetyl CoA C acyltransferase  decanoyl CoA (EC 2.3.1.16), no gene assigned.
- Acetyl-CoA + Dodecanoyl CoA n C120CoA <-> 3-Oxotetradecanoyl-CoA + CoA in the cytosol. Acetyl CoA C acyltransferase  dodecanoyl CoA, no gene assigned.
- NAD+ + Decanoyl CoA <-> Trans-Dec-2-enoyl-CoA + H+ + NADH in the cytosol. Acyl CoA dehydrogenase  decanoyl CoA (EC 1.1.1, 1.3.99.3), encoded by WP_008844032.1.
- NAD+ + Dodecanoyl CoA n C120CoA <-> H+ + NADH + Trans Dodec 2 enoyl CoA in the cytosol. Acyl CoA dehydrogenase  dodecanoyl CoA, encoded by WP_008844032.1.